A KEGG organism pathway
Organism: Dactylosporangium roseum (Prokaryotes > Bacteria > Actinomycetota > Dactylosporangium)
The steps and any description are KEGG's general ones. This genome's genes are matched to them by orthology.
Only part of this genome's gene assignments is listed here.

Reactions:
  2-Oxo-2,3-dihydrofuran-5-acetate => 3-Oxoadipate. 2-Oxo-2,3-dihydrofuran-5-acetate + H2O <=> 3-Oxoadipate (R02991, EC 3.1.1.24). Catalysed by 3-oxoadipate enol-lactonase: pcaD (Drose_17685).
  Cyclohexane-1-carboxylate => trans-4-Hydroxycyclohexanecarboxylate. Cyclohexane-1-carboxylate + 2 Reduced ferredoxin + Oxygen + 2 H+ <=> trans-4-Hydroxycyclohexanecarboxylate + 2 Oxidized ferredoxin + H2O (R13327, EC 1.14.15.40). Catalysed by 3-phenylpropionate/trans-cinnamate dioxygenase ferredoxin reductase component: Drose_31015.
  4-Hydroxy-2-oxopentanoate => Acetaldehyde + Pyruvate. Acetaldehyde + Pyruvate <=> 4-Hydroxy-2-oxopentanoate (R00750, EC 4.1.3.39). Catalysed by 4-hydroxy 2-oxovalerate aldolase: dmpG (Drose_16820).
  Acetaldehyde <=> Acetyl-CoA. Acetaldehyde + CoA + NAD+ <=> Acetyl-CoA + NADH + H+ (R00228, EC 1.2.1.10). Catalysed by acetaldehyde dehydrogenase: Drose_16825.
  3-Oxoadipyl-CoA => Succinyl-CoA + Acetyl-CoA. Succinyl-CoA + Acetyl-CoA <=> CoA + 3-Oxoadipyl-CoA (R00829, EC 2.3.1.16). Catalysed by acetyl-CoA acyltransferase: Drose_08970.
  2-Carboxy-2,5-dihydro-5-oxofuran-2-acetate <=> 2-Oxo-2,3-dihydrofuran-5-acetate. 2-Carboxy-2,5-dihydro-5-oxofuran-2-acetate <=> 2-Oxo-2,3-dihydrofuran-5-acetate + CO2 (R03470, EC 4.1.1.44). Catalysed by 4-carboxymuconolactone decarboxylase: Drose_13910.
  3-Hydroxypimeloyl-CoA => 3-Oxopimeloyl-CoA. 3-Hydroxypimeloyl-CoA + NAD+ <=> 3-Oxopimeloyl-CoA + NADH + H+ (R05305, EC 1.1.1.35). Catalysed by 3-hydroxyacyl-CoA dehydrogenase / enoyl-CoA hydratase / 3-hydroxybutyryl-CoA epimerase: Drose_20095.
  3-Oxopimeloyl-CoA => Glutaryl-CoA. 3-Oxopimeloyl-CoA + CoA <=> Glutaryl-CoA + Acetyl-CoA (R05586, EC 2.3.1.16). Catalysed by acetyl-CoA acyltransferase: Drose_08970.
  Glutaryl-CoA => Crotonoyl-CoA. Glutaryl-CoA + Electron-transferring flavoprotein <=> Crotonoyl-CoA + Reduced electron-transferring flavoprotein + CO2 (R02488, EC 1.3.8.6). Catalysed by glutaryl-CoA dehydrogenase: Drose_25835.
  Crotonoyl-CoA => (S)-3-Hydroxybutanoyl-CoA. (S)-3-Hydroxybutanoyl-CoA <=> Crotonoyl-CoA + H2O (R03026, EC 4.2.1.17). Catalysed by enoyl-CoA hydratase: Drose_07500; 3-hydroxyacyl-CoA dehydrogenase / enoyl-CoA hydratase / 3-hydroxybutyryl-CoA epimerase: Drose_20095.
  (S)-3-Hydroxybutanoyl-CoA => Acetoacetyl-CoA. (S)-3-Hydroxybutanoyl-CoA + NADP+ <=> Acetoacetyl-CoA + NADPH + H+ (R01976, EC 1.1.1.157). Catalysed by 3-hydroxybutyryl-CoA dehydrogenase: Drose_24410.
  Acetoacetyl-CoA => Acetyl-CoA. 2 Acetyl-CoA <=> CoA + Acetoacetyl-CoA (R00238, EC 2.3.1.16, 2.3.1.9). Catalysed by acetyl-CoA C-acetyltransferase: Drose_07395, Drose_12935, Drose_20090, Drose_20590, Drose_20600, Drose_24705, Drose_26265, Drose_33420, Drose_36845; acetyl-CoA acyltransferase: Drose_08970.

Name of this pathway: Benzoate degradation - Dactylosporangium roseum
KEGG pathway dros00362
Class: Metabolism > Xenobiotics biodegradation and metabolism
